A KEGG organism pathway
Organism: Vreelandella aquamarina Althf1 (Prokaryotes > Bacteria > other Gammaproteobacteria > Vreelandella)
Derived from the reference map by orthology, which does not show that the pathway is active here.

Reaction sequence 1 (genes listed for only part of it):
1. UDP-N-acetyl-alpha-D-glucosamine => UDP-3-O-(3-hydroxytetradecanoyl)-N-acetylglucosamine. (3R)-3-Hydroxytetradecanoyl-[acyl-carrier protein] + UDP-N-acetyl-alpha-D-glucosamine <=> Acyl-carrier protein + UDP-3-O-(3-hydroxytetradecanoyl)-N-acetylglucosamine (R04567, EC 2.3.1.129). Catalysed by UDP-N-acetylglucosamine acyltransferase: lpxA (HAALTHF_01300n).
2. UDP-3-O-(3-hydroxytetradecanoyl)-N-acetylglucosamine => UDP-3-O-(3-hydroxytetradecanoyl)-D-glucosamine. UDP-3-O-(3-hydroxytetradecanoyl)-N-acetylglucosamine + H2O <=> UDP-3-O-(3-hydroxytetradecanoyl)-D-glucosamine + Acetate (R04587, EC 3.5.1.108). Catalysed by UDP-3-O-[3-hydroxymyristoyl] N-acetylglucosamine deacetylase: HAALTHF_32570n, HAALTHF_32580n.
3. UDP-3-O-(3-hydroxytetradecanoyl)-D-glucosamine => UDP-2,3-bis(3-hydroxytetradecanoyl)glucosamine. UDP-3-O-(3-hydroxytetradecanoyl)-D-glucosamine + (3R)-3-Hydroxytetradecanoyl-[acyl-carrier protein] <=> UDP-2,3-bis(3-hydroxytetradecanoyl)glucosamine + Acyl-carrier protein (R04550, EC 2.3.1.191). Catalysed by UDP-3-O-[3-hydroxymyristoyl] glucosamine N-acyltransferase: lpxD (HAALTHF_01330n).
4. UDP-2,3-bis(3-hydroxytetradecanoyl)glucosamine => Lipid X. UDP-2,3-bis(3-hydroxytetradecanoyl)glucosamine + H2O <=> UMP + Lipid X (R04549, EC 3.6.1.54). Catalysed by UDP-2,3-diacylglucosamine hydrolase: HAALTHF_36350n.
5. UDP-2,3-bis(3-hydroxytetradecanoyl)glucosamine + Lipid X => Lipid A disaccharide. UDP-2,3-bis(3-hydroxytetradecanoyl)glucosamine + Lipid X <=> UDP + Lipid A disaccharide (R04606, EC 2.4.1.182). Catalysed by lipid-A-disaccharide synthase: HAALTHF_01280n, HAALTHF_01290n.
6. Lipid A disaccharide => 2,3,2'3'-Tetrakis(3-hydroxytetradecanoyl)-D-glucosaminyl-1,6-beta-D-glucosamine 1,4'-bisphosphate. ATP + Lipid A disaccharide <=> ADP + 2,3,2'3'-Tetrakis(3-hydroxytetradecanoyl)-D-glucosaminyl-1,6-beta-D-glucosamine 1,4'-bisphosphate (R04657, EC 2.7.1.130). Catalysed by tetraacyldisaccharide 4'-kinase: lpxK (HAALTHF_32840n).
7. 2,3,2'3'-Tetrakis(3-hydroxytetradecanoyl)-D-glucosaminyl-1,6-beta-D-glucosamine 1,4'-bisphosphate => 3-Deoxy-D-manno-octulosonyl-lipid IV(A). 2,3,2'3'-Tetrakis(3-hydroxytetradecanoyl)-D-glucosaminyl-1,6-beta-D-glucosamine 1,4'-bisphosphate + CMP-3-deoxy-D-manno-octulosonate <=> 3-Deoxy-D-manno-octulosonyl-lipid IV(A) + CMP (R04658, EC 2.4.99.12). Catalysed by 3-deoxy-D-manno-octulosonic-acid transferase: HAALTHF_08890n.
8. 3-Deoxy-D-manno-octulosonyl-lipid IV(A) => KDO2-lipid IVA. 3-Deoxy-D-manno-octulosonyl-lipid IV(A) + CMP-3-deoxy-D-manno-octulosonate <=> KDO2-lipid IVA + CMP (R05074, EC 2.4.99.13). Catalysed by 3-deoxy-D-manno-octulosonic-acid transferase: HAALTHF_08890n.
9. KDO2-lipid IVA => Lauroyl-KDO2-lipid IV(A). Dodecanoyl-[acyl-carrier protein] + KDO2-lipid IVA <=> Lauroyl-KDO2-lipid IV(A) + Acyl-carrier protein (R05146, EC 2.3.1.241). Catalysed by Kdo2-lipid IVA lauroyltransferase/acyltransferase: HAALTHF_48930n, HAALTHF_22410n.
10. Lauroyl-KDO2-lipid IV(A) => KDO2-lipid A. Reaction R05075. No gene is listed for this step.

Further reactions:
  3-Deoxy-D-manno-octulosonyl-lipid IV(A) => 4-O-Phospho-alpha-Kdo-(2->6)-lipid IVA. 3-Deoxy-D-manno-octulosonyl-lipid IV(A) + ATP <=> 4-O-Phospho-alpha-Kdo-(2->6)-lipid IVA + ADP (R09767, EC 2.7.1.166). Catalysed by 3-deoxy-D-manno-octulosonic acid kinase: HAALTHF_08960n.
  D-Arabinose 5-phosphate => 3-Deoxy-D-manno-octulosonate 8-phosphate. 3-Deoxy-D-manno-octulosonate 8-phosphate + Orthophosphate <=> Phosphoenolpyruvate + D-Arabinose 5-phosphate + H2O (R03254, EC 2.5.1.55). Catalysed by 2-dehydro-3-deoxyphosphooctonate aldolase (KDO 8-P synthase): HAALTHF_53990n, HAALTHF_29520n.
  3-Deoxy-D-manno-octulosonate 8-phosphate => 3-Deoxy-D-manno-octulosonate. 3-Deoxy-D-manno-octulosonate 8-phosphate + H2O <=> 3-Deoxy-D-manno-octulosonate + Orthophosphate (R03350, EC 3.1.3.45). Catalysed by 3-deoxy-D-manno-octulosonate 8-phosphate phosphatase (KDO 8-P phosphatase): HAALTHF_29550n, HAALTHF_31970n.
  3-Deoxy-D-manno-octulosonate => CMP-3-deoxy-D-manno-octulosonate. CTP + 3-Deoxy-D-manno-octulosonate <=> Diphosphate + CMP-3-deoxy-D-manno-octulosonate (R03351, EC 2.7.7.38). Catalysed by 3-deoxy-manno-octulosonate cytidylyltransferase (CMP-KDO synthetase): kdsB (HAALTHF_29540n), HAALTHF_32870n.
  Sedoheptulose 7-phosphate <=> D-glycero-beta-D-manno-Heptose 7-phosphate (R05645, EC 5.3.1.28). Catalysed by D-sedoheptulose 7-phosphate isomerase: gmhA (HAALTHF_32290n).
  D-glycero-beta-D-manno-Heptose 1,7-bisphosphate => D-glycero-beta-D-manno-Heptose 1-phosphate. D-glycero-beta-D-manno-Heptose 1,7-bisphosphate + H2O <=> D-glycero-beta-D-manno-Heptose 1-phosphate + Orthophosphate (R05647, EC 3.1.3.82). Catalysed by D-glycero-D-manno-heptose 1,7-bisphosphate phosphatase: gmhB (HAALTHF_09110n).
  ADP-D-glycero-beta-D-manno-heptose <=> ADP-L-glycero-beta-D-manno-heptose (R05176, EC 5.1.3.20). Catalysed by ADP-L-glycero-D-manno-heptose 6-epimerase: hldD (HAALTHF_09050n).
  Sedoheptulose 7-phosphate <=> D-glycero-alpha-D-manno-Heptose 7-phosphate (R09769, EC 5.3.1.28). Catalysed by D-sedoheptulose 7-phosphate isomerase: gmhA.
  D-glycero-alpha-D-manno-Heptose 1,7-bisphosphate => D-glycero-alpha-D-manno-Heptose 1-phosphate. D-glycero-alpha-D-manno-Heptose 1,7-bisphosphate + H2O <=> D-glycero-alpha-D-manno-Heptose 1-phosphate + Orthophosphate (R09771, EC 3.1.3.83). Catalysed by D-glycero-D-manno-heptose 1,7-bisphosphate phosphatase: gmhB.
  Octadecanoyl-[acyl-carrier protein] + H. pylori KDO2-lipid IVA <=> Stearoyl-KDO2-lipid IVA + Acyl-carrier protein (R12193, EC 2.3.1.-). Catalysed by Kdo2-lipid IVA lauroyltransferase/acyltransferase: HAALTHF_48930n, HAALTHF_22410n.
  D-Arabinose 5-phosphate <=> D-Ribulose 5-phosphate (R01530, EC 5.3.1.13). Catalysed by arabinose-5-phosphate isomerase: HAALTHF_29560n, HAALTHF_31990n.
  3-Deoxy-D-manno-octulosonyl-lipid IV(A) + CMP-3-deoxy-D-manno-octulosonate <=> Di[3-deoxy-D-manno-octulosonyl]-lipid IV(A) + CMP (R06285, EC 2.4.99.13). Catalysed by 3-deoxy-D-manno-octulosonic-acid transferase: HAALTHF_08890n.

Other genes on the map:
  HAALTHF_09040n: lipopolysaccharide heptosyltransferase II [K02843; EC 2.4.99.24]
  HAALTHF_28200n: hypothetical protein [K02847; EC 2.4.99.26]

This pathway is Lipopolysaccharide biosynthesis - Vreelandella aquamarina Althf1.
KEGG pathway haxi00540
Class: Metabolism > Glycan biosynthesis and metabolism

Lipopolysaccharide (LPS) is the major component of the outer membrane of Gram-negative bacteria consisting of three domains: a hydrophobic anchor called lipid A, a non-repeating core oligosaccharide (OS) and a repetitive glycan polymer called O-antigen or O-polysaccharide (O-PS). The enzymes for the biosynthesis of lipid A are well conserved among Gram-negative bacterial species. The core OS connecting lipid A with O-antigen is divided into inner and outer parts. Five core types, K-12 and R1-R4, are identified in Escherichia coli, with the common inner part composed of Kdo (ketodeoxyoctulosonic acid) and Hep (heptose) residues and the outer part made of various sugar residues. O-antigen is the most variable part used for serotyping of pathogenic Escherichia coli, where about 170 types are known. All three domains are involved in toxicity, pathogenicity, antimicrobial resistance and other activities.
